Polypeptide chain elongation in Shewanella algae

Class: Protein biosynthesis. Proteins placed by automatic annotation (unreviewed entries).

Other members. Genes: efp (NCTC10738_03890, A0A380BUB2)
